Organism: Morus notabilis
Source: PlantRegMap
Method: promoter scan with the factor's binding motif, no further support

Genes with the motif in their promoter (233):
1-aminocyclopropane-1-carboxylate, L484_000075, L484_000081, L484_000085, L484_000129, L484_000280, L484_000335, L484_000362, L484_000442, L484_000550, L484_000870, L484_000967, L484_000988, L484_001006, L484_001010, L484_001328, L484_001846, L484_001888, L484_001998, L484_002109, L484_002584, L484_002649, L484_002681, L484_002710, L484_002749,
L484_002912, L484_003315, L484_003603, L484_003604, L484_003775, L484_003839, L484_003879, L484_003954, L484_004044, L484_004371, L484_004502, L484_004544, L484_004546, L484_004588, L484_005126, L484_005202, L484_005488, L484_005567, L484_005618, L484_005697, L484_005737, L484_005856, L484_005888, L484_006079, L484_006144,
L484_006145, L484_006246, L484_006278, L484_006471, L484_006580, L484_006944, L484_006965, L484_007030, L484_007306, L484_007499, L484_007935, L484_007946, L484_007965, L484_008060, L484_008329, L484_008953, L484_008973, L484_009021, L484_009047, L484_009282, L484_009291, L484_009296, L484_009319, L484_009413, L484_009616,
L484_009911, L484_010041, L484_010043, L484_010129, L484_010804, L484_010977, L484_011040, L484_011055, L484_011302, L484_011442, L484_011470, L484_011487, L484_011782, L484_011974, L484_012007, L484_012100, L484_012174, L484_012262, L484_012450, L484_012492, L484_012583, L484_012634, L484_012763, L484_012773, L484_012782,
L484_013040, L484_013041, L484_013044, L484_013076, L484_013301, L484_013555, L484_013627, L484_013685, L484_013822, L484_013980, L484_014201, L484_014253, L484_014377, L484_014519, L484_014569, L484_014818, L484_014862, L484_014968, L484_015097, L484_015274, L484_015392, L484_015491, L484_015545, L484_015749, L484_015780,
L484_015811, L484_015939, L484_016058, L484_016153, L484_016227, L484_016292, L484_016349, L484_016384, L484_016437, L484_016605, L484_016685, L484_016774, L484_016902, L484_016928, L484_017064, L484_017313, L484_017902, L484_018309, L484_018454, L484_018541, L484_018559, L484_018579, L484_018732, L484_018745, L484_018788,
L484_018827, L484_018860, L484_018967, L484_019050, L484_019137, L484_019290, L484_019470, L484_019613, L484_019805, L484_020123, L484_020125, L484_020180, L484_020276, L484_020409, L484_020544, L484_020668, L484_020674, L484_020682, L484_020722, L484_020900, L484_020970, L484_021148, L484_021150, L484_021171, L484_021351,
L484_021542, L484_021603, L484_021688, L484_021701, L484_021762, L484_021821, L484_022011, L484_022013, L484_022047, L484_022051, L484_022112, L484_022114, L484_022121, L484_022328, L484_022483, L484_022506, L484_022731, L484_022908, L484_022935, L484_023218, L484_023538, L484_023832, L484_024084, L484_024397, L484_024880,
L484_024884, L484_025144, L484_025202, L484_025252, L484_025433, L484_025629, L484_025690, L484_025710, L484_025953, L484_026114, L484_026275, L484_026315, L484_026622, L484_026717, L484_026811, L484_026848, L484_026871, L484_027000, L484_027043, L484_027044, L484_027093, L484_027176, L484_027197, L484_027432, L484_027438,
L484_027502, L484_027519, L484_027520, L484_027628, L484_027997, OTU, Polyubiquitin, Putative

Regulon: L484_024515 targets
